Organism: Tetracentron sinense. Proteins placed by automatic annotation (unreviewed entries).

Sub-pathway: sulfite from sulfate
Step 2 of 3: adenylyl-sulfate kinase (EC 2.7.1.25). Genes: HHK36_017510 (A0A834Z045), HHK36_009774 (A0A834ZCC2), HHK36_002750 (A0A834ZX25)
  adenosine 5'-phosphosulfate + ATP = 3'-phosphoadenylyl sulfate + ADP + H(+) [RHEA:24152]

Pathway: hydrogen sulfide biosynthesis (sulfur metabolism) in Tetracentron sinense.
